FMN biosynthesis in Ferrimonas balearica DSM 9799

Class: Cofactor biosynthesis. Proteins placed by automatic annotation (unreviewed entries).

Sub-pathway: FMN from riboflavin (ATP route)
Step 1 of 1: riboflavin kinase (EC 2.7.1.26); FAD synthase (EC 2.7.7.2). Genes: Fbal_0782 (E1SSF1)
  riboflavin + ATP = FMN + ADP + H(+) [RHEA:14357]
  FMN + ATP + H(+) = FAD + diphosphate [RHEA:17237]
